# RNA biosynthesis > organelle machinery > RNA polymerase activities > plastid-encoded RNA polymerase (PEP) complex > core components > core component RpoB

Organism: Arabidopsis thaliana
Source: MapMan bin assignment (PLAZA 5.0)

Genes assigned to this bin (1):
- rpoB (RNA polymerase beta subunit)

Identifier: 15.6.1.2.1.2
Parent bin: RNA biosynthesis > organelle machinery > RNA polymerase activities > plastid-encoded RNA polymerase (PEP) complex > core components
